Peptidoglycan biosynthesis in Candidatus Kinetoplastidibacterium crithidiae TCC036E

Class: Cell wall biogenesis. Proteins placed by automatic annotation (unreviewed entries).

Member: D-alanine--D-alanine ligase (EC 6.3.2.4). Genes: ddl (CDEE_0892, M1LUS7)
  2 D-alanine + ATP = D-alanyl-D-alanine + ADP + phosphate + H(+) [RHEA:11224]
Member: UDP-N-acetylmuramate dehydrogenase (EC 1.3.1.98). Genes: murB (CDEE_0841, M1L599)
  UDP-N-acetyl-alpha-D-muramate + NADP(+) = UDP-N-acetyl-3-O-(1-carboxyvinyl)-alpha-D-glucosamine + NADPH + H(+) [RHEA:12248]
Member: UDP-N-acetylmuramoyl-L-alanine--D-glutamate ligase (EC 6.3.2.9). Genes: murD (CDEE_0896, M1LXC2)
  UDP-N-acetyl-alpha-D-muramoyl-L-alanine + D-glutamate + ATP = UDP-N-acetyl-alpha-D-muramoyl-L-alanyl-D-glutamate + ADP + phosphate + H(+) [RHEA:16429]
Member: UDP-N-acetylglucosamine 1-carboxyvinyltransferase (EC 2.5.1.7). Genes: murA (CDEE_0239, M1LVQ0)
  phosphoenolpyruvate + UDP-N-acetyl-alpha-D-glucosamine = UDP-N-acetyl-3-O-(1-carboxyvinyl)-alpha-D-glucosamine + phosphate [RHEA:18681]
Member: UDP-N-acetylmuramate--L-alanine ligase (EC 6.3.2.8). Genes: murC (CDEE_0894, M1LQH8)
  UDP-N-acetyl-alpha-D-muramate + L-alanine + ATP = UDP-N-acetyl-alpha-D-muramoyl-L-alanine + ADP + phosphate + H(+) [RHEA:23372]
Member: UDP-N-acetylmuramoyl-L-alanyl-D-glutamate--2,6-diaminopimelate ligase (EC 6.3.2.13); UDP-N-acetylmuramoyl-tripeptide--D-alanyl-D-alanine ligase (EC 6.3.2.10). Genes: murF (CDEE_0898, M1LUT1)
  UDP-N-acetyl-alpha-D-muramoyl-L-alanyl-D-glutamate + meso-2,6-diaminopimelate + ATP = UDP-N-acetyl-alpha-D-muramoyl-L-alanyl-gamma-D-glutamyl-meso-2,6-diaminopimelate + ADP + phosphate + H(+) [RHEA:23676]
  D-alanyl-D-alanine + UDP-N-acetyl-alpha-D-muramoyl-L-alanyl-gamma-D-glutamyl-meso-2,6-diaminopimelate + ATP = UDP-N-acetyl-alpha-D-muramoyl-L-alanyl-gamma-D-glutamyl-meso-2,6-diaminopimeloyl-D-alanyl-D-alanine + ADP + phosphate + H(+) [RHEA:28374]
Member: peptidoglycan glycosyltransferase (EC 2.4.99.28). Genes: CDEE_0149 (M1LXP5), mrdB (CDEE_0101, M1M777)
  [GlcNAc-(1->4)-Mur2Ac(oyl-L-Ala-gamma-D-Glu-L-Lys-D-Ala-D-Ala)](n)-di-trans,octa-cis-undecaprenyl diphosphate + beta-D-GlcNAc-(1->4)-Mur2Ac(oyl-L-Ala-gamma-D-Glu-L-Lys-D-Ala-D-Ala)-di-trans,octa-cis-undecaprenyl diphosphate = [GlcNAc-(1->4)-Mur2Ac(oyl-L-Ala-gamma-D-Glu-L-Lys-D-Ala-D-Ala)](n+1)-di-trans,octa-cis-undecaprenyl diphosphate + di-trans,octa-cis-undecaprenyl diphosphate + H(+) [RHEA:23708]
Member: phospho-N-acetylmuramoyl-pentapeptide-transferase (EC 2.7.8.13). Genes: mraY (CDEE_0897, M1M6Z3)
  UDP-N-acetyl-alpha-D-muramoyl-L-alanyl-gamma-D-glutamyl-meso-2,6-diaminopimeloyl-D-alanyl-D-alanine + di-trans,octa-cis-undecaprenyl phosphate = di-trans,octa-cis-undecaprenyl diphospho-N-acetyl-alpha-D-muramoyl-L-alanyl-D-glutamyl-meso-2,6-diaminopimeloyl-D-alanyl-D-alanine + UMP [RHEA:28386]
Member: undecaprenyldiphospho-muramoylpentapeptide beta-N-acetylglucosaminyltransferase (EC 2.4.1.227). Genes: murG (CDEE_0895, M1L5D9)
  di-trans,octa-cis-undecaprenyl diphospho-N-acetyl-alpha-D-muramoyl-L-alanyl-D-glutamyl-meso-2,6-diaminopimeloyl-D-alanyl-D-alanine + UDP-N-acetyl-alpha-D-glucosamine = di-trans,octa-cis-undecaprenyl diphospho-[N-acetyl-alpha-D-glucosaminyl-(1->4)]-N-acetyl-alpha-D-muramoyl-L-alanyl-D-glutamyl-meso-2,6-diaminopimeloyl-D-alanyl-D-alanine + UDP + H(+) [RHEA:31227]
Other members. Genes: murJ (CDEE_0534, M1L4C4), CDEE_0134 (M1M7A6)
